Organism: Glacieibacterium frigidum. Proteins placed by automatic annotation (unreviewed entries).

Sub-pathway: dimethylallyl diphosphate from (2E)-4-hydroxy-3-methylbutenyl diphosphate
Step 1 of 1: 4-hydroxy-3-methylbut-2-enyl diphosphate reductase (EC 1.17.7.4). Genes: ispH (FMM06_09425, A0A552UJ88)
  isopentenyl diphosphate + 2 oxidized [2Fe-2S]-[ferredoxin] + H2O = (2E)-4-hydroxy-3-methylbut-2-enyl diphosphate + 2 reduced [2Fe-2S]-[ferredoxin] + 2 H(+) [RHEA:24488]
  dimethylallyl diphosphate + 2 oxidized [2Fe-2S]-[ferredoxin] + H2O = (2E)-4-hydroxy-3-methylbut-2-enyl diphosphate + 2 reduced [2Fe-2S]-[ferredoxin] + 2 H(+) [RHEA:24825]

Pathway: dimethylallyl diphosphate biosynthesis (isoprenoid biosynthesis) in Glacieibacterium frigidum.
